# Galactose metabolism - Neomicrococcus aestuarii
KEGG pathway nae00052
Organism: Neomicrococcus aestuarii (Prokaryotes > Bacteria > Actinomycetota > Neomicrococcus)
Derived from the reference map by orthology, which does not show that the pathway is active here.
Class: Metabolism > Carbohydrate metabolism

Galactose degradation, Leloir pathway, galactose => alpha-D-glucose-1P (module M00632, partly present):
1. D-Galactose <=> alpha-D-Galactose (R10619, EC 5.1.3.3). Catalysed by aldose 1-epimerase: BHE16_05230.
2. alpha-D-Galactose => alpha-D-Galactose 1-phosphate. Reaction R01092. No gene is listed for this step.
3. alpha-D-Galactose 1-phosphate + UDP-glucose <=> UDP-alpha-D-galactose + D-Glucose 1-phosphate. Reaction R00955. No gene is listed for this step.
4. UDP-alpha-D-galactose <=> UDP-glucose. UDP-glucose <=> UDP-alpha-D-galactose (R00291, EC 5.1.3.2). Catalysed by UDP-glucose 4-epimerase: BHE16_01475.

Further reactions:
- D-Tagatose 6-phosphate <=> D-Tagatose 1,6-bisphosphate. D-Tagatose 6-phosphate + ATP <=> D-Tagatose 1,6-bisphosphate + ADP (R03236, EC 2.7.1.11). Catalysed by ATP-dependent phosphofructokinase / diphosphate-dependent phosphofructokinase: BHE16_11325.
- alpha-D-Glucose <=> alpha-D-Glucose 6-phosphate. ATP + alpha-D-Glucose <=> ADP + alpha-D-Glucose 6-phosphate (R01786, EC 2.7.1.2). Catalysed by glucokinase: BHE16_03385.
- Sucrose => D-Glucose + D-Fructose. Sucrose + H2O <=> D-Fructose + D-Glucose (R00801, EC 3.2.1.20). Catalysed by alpha-glucosidase: BHE16_05975, BHE16_07435.
- D-Glucose 1-phosphate <=> UDP-glucose. UTP + D-Glucose 1-phosphate <=> Diphosphate + UDP-glucose (R00289, EC 2.7.7.9). Catalysed by UTP--glucose-1-phosphate uridylyltransferase: BHE16_11625.
- D-Glucose 1-phosphate <=> alpha-D-Glucose 6-phosphate (R00959, EC 5.4.2.2). Catalysed by phosphoglucomutase: BHE16_07915.
